Peptidoglycan biosynthesis in Saccharopolyspora rectivirgula

Class: Cell wall biogenesis. Proteins placed by automatic annotation (unreviewed entries).

Member: D-alanine--D-alanine ligase (EC 6.3.2.4). Genes: ddl (GU90_17965, A0A073AUE1), ddl (GU90_08700, A0A073BAA3)
  2 D-alanine + ATP = D-alanyl-D-alanine + ADP + phosphate + H(+) [RHEA:11224]
Member: UDP-N-acetylmuramate dehydrogenase (EC 1.3.1.98). Genes: murB (GU90_06010, A0A073AZX8)
  UDP-N-acetyl-alpha-D-muramate + NADP(+) = UDP-N-acetyl-3-O-(1-carboxyvinyl)-alpha-D-glucosamine + NADPH + H(+) [RHEA:12248]
Member: glutamate racemase (EC 5.1.1.3). Genes: murI (GU90_16960, A0A073AUG2)
  L-glutamate = D-glutamate [RHEA:12813]
Member: UDP-N-acetylglucosamine 1-carboxyvinyltransferase (EC 2.5.1.7). Genes: murA (GU90_18420, A0A073AUT8)
  phosphoenolpyruvate + UDP-N-acetyl-alpha-D-glucosamine = UDP-N-acetyl-3-O-(1-carboxyvinyl)-alpha-D-glucosamine + phosphate [RHEA:18681]
Member: UDP-N-acetylmuramate--L-alanine ligase (EC 6.3.2.8). Genes: murC (GU90_09645, A0A073AXB6)
  UDP-N-acetyl-alpha-D-muramate + L-alanine + ATP = UDP-N-acetyl-alpha-D-muramoyl-L-alanine + ADP + phosphate + H(+) [RHEA:23372]
Member: UDP-N-acetylmuramoyl-tripeptide--D-alanyl-D-alanine ligase (EC 6.3.2.10). Genes: murF (GU90_09620, A0A073B9J4)
  D-alanyl-D-alanine + UDP-N-acetyl-alpha-D-muramoyl-L-alanyl-gamma-D-glutamyl-meso-2,6-diaminopimelate + ATP = UDP-N-acetyl-alpha-D-muramoyl-L-alanyl-gamma-D-glutamyl-meso-2,6-diaminopimeloyl-D-alanyl-D-alanine + ADP + phosphate + H(+) [RHEA:28374]
Member: phospho-N-acetylmuramoyl-pentapeptide-transferase (EC 2.7.8.13). Genes: mraY (GU90_09625, A0A073AYF3)
  UDP-N-acetyl-alpha-D-muramoyl-L-alanyl-gamma-D-glutamyl-meso-2,6-diaminopimeloyl-D-alanyl-D-alanine + di-trans,octa-cis-undecaprenyl phosphate = di-trans,octa-cis-undecaprenyl diphospho-N-acetyl-alpha-D-muramoyl-L-alanyl-D-glutamyl-meso-2,6-diaminopimeloyl-D-alanyl-D-alanine + UMP [RHEA:28386]
Member: undecaprenyldiphospho-muramoylpentapeptide beta-N-acetylglucosaminyltransferase (EC 2.4.1.227). Genes: murG (GU90_09640, A0A073AZD4)
  di-trans,octa-cis-undecaprenyl diphospho-N-acetyl-alpha-D-muramoyl-L-alanyl-D-glutamyl-meso-2,6-diaminopimeloyl-D-alanyl-D-alanine + UDP-N-acetyl-alpha-D-glucosamine = di-trans,octa-cis-undecaprenyl diphospho-[N-acetyl-alpha-D-glucosaminyl-(1->4)]-N-acetyl-alpha-D-muramoyl-L-alanyl-D-glutamyl-meso-2,6-diaminopimeloyl-D-alanyl-D-alanine + UDP + H(+) [RHEA:31227]
Member: lipid II isoglutaminyl synthase (glutamine-hydrolyzing) (EC 6.3.5.13); glutaminase (EC 3.5.1.2). Genes: gatD (GU90_12730, A0A073AVL9)
  beta-D-GlcNAc-(1->4)-Mur2Ac(oyl-L-Ala-gamma-D-Glu-L-Lys-D-Ala-D-Ala)-di-trans,octa-cis-undecaprenyl diphosphate + L-glutamine + ATP + H2O = beta-D-GlcNAc-(1->4)-Mur2Ac(oyl-L-Ala-D-isoglutaminyl-L-Lys-D-Ala-D-Ala)-di-trans,octa-cis-undecaprenyl diphosphate + L-glutamate + ADP + phosphate + H(+) [RHEA:57928]
  L-glutamine + H2O = L-glutamate + NH4(+) [RHEA:15889]
Member: lipid II isoglutaminyl synthase (glutamine-hydrolyzing) (EC 6.3.5.13). Genes: murT (GU90_12725, A0A073AXQ1)
  beta-D-GlcNAc-(1->4)-Mur2Ac(oyl-L-Ala-gamma-D-Glu-L-Lys-D-Ala-D-Ala)-di-trans,octa-cis-undecaprenyl diphosphate + L-glutamine + ATP + H2O = beta-D-GlcNAc-(1->4)-Mur2Ac(oyl-L-Ala-D-isoglutaminyl-L-Lys-D-Ala-D-Ala)-di-trans,octa-cis-undecaprenyl diphosphate + L-glutamate + ADP + phosphate + H(+) [RHEA:57928]
  beta-D-GlcNAc-(1->4)-Mur2Ac(oyl-L-Ala-gamma-D-O-P-Glu-L-Lys-D-Ala-D-Ala)-di-trans,octa-cis-undecaprenyl diphosphate + NH4(+) = beta-D-GlcNAc-(1->4)-Mur2Ac(oyl-L-Ala-D-isoglutaminyl-L-Lys-D-Ala-D-Ala)-di-trans,octa-cis-undecaprenyl diphosphate + phosphate + H(+) [RHEA:57932]
  beta-D-GlcNAc-(1->4)-Mur2Ac(oyl-L-Ala-gamma-D-Glu-L-Lys-D-Ala-D-Ala)-di-trans,octa-cis-undecaprenyl diphosphate + ATP = beta-D-GlcNAc-(1->4)-Mur2Ac(oyl-L-Ala-gamma-D-O-P-Glu-L-Lys-D-Ala-D-Ala)-di-trans,octa-cis-undecaprenyl diphosphate + ADP [RHEA:59488]
Other members. Genes: GU90_14580 (A0A073AVZ6), GU90_11370 (A0A073AXL2), GU90_05995 (A0A073B132)
